EMBL GEMs Coriobacterium glomerans PW2: Transport
Organism: Coriobacterium glomerans PW2
70 reactions and 55 genes.
The model file names no subsystems; reactions are grouped by the subsystem or pathway that their identifiers have in BiGG, VMH, KEGG or MetaCyc, so a group may be only a fragment of its pathway.

1. 2  hydroxymethyl phenol transport inout via proton symport (2HXMPt6)
   H+ [extracellular space] + 2 Hydroxymethyl phenol [extracellular space] ⇌ H+ [cytosol] + 2 Hydroxymethyl phenol [cytosol]

2. 2 Phosphoglycolate transport inout via proton symport (2PGLYCt6)
   H+ [extracellular space] + 2-Phosphoglycolate [extracellular space] ⇌ 2-Phosphoglycolate [cytosol] + H+ [cytosol]

3. 5 Methylthio D ribose transport inout via proton symport (5MTRt2)
   5-Methylthio-D-ribose [extracellular space] + H+ [extracellular space] ⇌ 5-Methylthio-D-ribose [cytosol] + H+ [cytosol]

4. 4 aminobenzoate extracellular to cytosol (ABZtex)
   4-Aminobenzoate [extracellular space] ⇌ 4-Aminobenzoate [cytosol]

5. L-arabinose transport via proton symport (ARBt2r)
   L-Arabinose [extracellular space] + H+ [extracellular space] ⇌ L-Arabinose [cytosol] + H+ [cytosol]
   Genes: WP_013708312.1 or WP_013709336.1

6. Arbutin transport via PEPPyr PTS (ARBTpts)
   Phosphoenolpyruvate [cytosol] + Arbutin [extracellular space] → Arbutin 6-phosphate [cytosol] + Pyruvate [cytosol]
   Genes: WP_013708030.1 and WP_013708959.1 and WP_013708960.1

7. L aspartate reversible transport via proton symport (ASPt2r)
   L-Aspartate [extracellular space] + H+ [extracellular space] ⇌ L-Aspartate [cytosol] + H+ [cytosol]
   Genes: WP_013709330.1

8. Calcium efflux  via ABC system (CA2abc1), EC 3.6.3, 3.6.3.8
   ATP [cytosol] + Calcium [cytosol] + H2O [cytosol] → ADP [cytosol] + H+ [cytosol] + Phosphate [cytosol] + Calcium [extracellular space]
   Genes: WP_013708197.1

9. Cadmium transport out via ABC system (CD2abc1), EC 3.6.3.46
   ATP [cytosol] + Cadmium [cytosol] + H2O [cytosol] → ADP [cytosol] + H+ [cytosol] + Phosphate [cytosol] + Cadmium [extracellular space]
   Genes: WP_013708489.1

10. Oligo-cellulose (6) transport via ABC system (CEL6abc)
   ATP [cytosol] + H2O [cytosol] + Cellulose (n=6 repeating units) [extracellular space] → ADP [cytosol] + H+ [cytosol] + Phosphate [cytosol] + Cellulose (n=6 repeating units) [cytosol]

11. Cellobiose transport via PEP:Pyr PTS (CELLBpts_1)
   Phosphoenolpyruvate [cytosol] + Cellobiose [extracellular space] → Pyruvate [periplasm] + 6pgg c [cytosol]
   Genes: WP_013708385.1 or (WP_013709288.1 and WP_013709596.1)

12. Citrate transport in via Zn complex (CITt15)
   Citrate [extracellular space] + H+ [extracellular space] + Zinc [extracellular space] → Citrate [cytosol] + H+ [cytosol] + Zinc [cytosol]

13. Chloride transport via proton antiport (2:1) (periplasm) (CLt3r_2)
   H+ [cytosol] + 2 Chloride [extracellular space] ⇌ 2 Chloride [cytosol] + H+ [extracellular space]

14. Cytosine transport in via proton symport (CSNt2)
   Cytosine [extracellular space] + H+ [extracellular space] → Cytosine [cytosol] + H+ [cytosol]

15. Dodecanoate transport via proton symport (DDCAt2pp)
   Dodecanoate (n-C12:0) [periplasm] + H+ [periplasm] → Dodecanoate (n-C12:0) [cytosol] + H+ [cytosol]

16. Iron (II) transport via ABC system (FE2abc)
   ATP [cytosol] + H2O [cytosol] + Fe2+ [extracellular space] → ADP [cytosol] + Fe2+ [cytosol] + H+ [cytosol] + Phosphate [cytosol]
   Genes: WP_013708719.1 or WP_083810009.1 or (WP_013707988.1 and WP_013709326.1) or (WP_013709299.1 and WP_013709300.1)

17. Iron (III) transport via ABC system (FE3abc), EC 3.6.3.30
   ATP [cytosol] + H2O [cytosol] + Fe3+ [extracellular space] → ADP [cytosol] + Fe3+ [cytosol] + H+ [cytosol] + Phosphate [cytosol]
   Genes: WP_013707988.1 and WP_013709326.1

18. Folate transport via proton simport (FOLt)
   H+ [extracellular space] + Folate [extracellular space] ⇌ H+ [cytosol] + Folate [cytosol]

19. D-fructose transport via PEP:Pyr PTS (FRUpts)
   Phosphoenolpyruvate [cytosol] + D-Fructose [extracellular space] → D-Fructose 1-phosphate [cytosol] + Pyruvate [cytosol]
   Genes: WP_013708961.1 or (WP_013709399.1 and WP_083809995.1) or (WP_013709529.1 and WP_041739556.1) or (WP_013708959.1 and WP_013708960.1 and WP_013708961.1)

20. Fumarate reversible transport via symport (FUMt2r)
   Fumarate [extracellular space] + H+ [extracellular space] ⇌ Fumarate [cytosol] + H+ [cytosol]
   Genes: WP_013708402.1

21. Galactarate transport in via proton symport (GALCTRt2)
   H+ [extracellular space] + D Galactarate [extracellular space] → H+ [cytosol] + D Galactarate [cytosol]

22. D galactose transport in via proton symport (GALt2)
   D-Galactose [extracellular space] + H+ [extracellular space] → D-Galactose [cytosol] + H+ [cytosol]
   Genes: WP_013708312.1 or WP_013709336.1

23. Galactitol transport via PEP:Pyr PTS (GALTpts)
   Phosphoenolpyruvate [cytosol] + Galactitol [extracellular space] → Galactitol 1-phosphate [cytosol] + Pyruvate [cytosol]
   Genes: WP_013708393.1 and WP_013709024.1 and WP_083809967.1

24. D-galacturonate transport via proton symport, reversible (GALURt2r)
   D-Galacturonate [extracellular space] + H+ [extracellular space] ⇌ D-Galacturonate [cytosol] + H+ [cytosol]
   Genes: WP_013708194.1

25. D-glucose transport via PEP:Pyr PTS (GLCpts)
   Phosphoenolpyruvate [cytosol] + D-Glucose [extracellular space] → D-Glucose 6-phosphate [cytosol] + Pyruvate [cytosol]
   Genes: WP_013708959.1 and WP_013708960.1 and WP_013709282.1

26. D-glucuronate transport via proton symport, reversible (GLCURt2r)
   D-Glucuronate [extracellular space] + H+ [extracellular space] ⇌ D-Glucuronate [cytosol] + H+ [cytosol]
   Genes: WP_013708194.1

27. L-glutamine transport via ABC system (GLNabc), EC 3.6.3.21
   ATP [cytosol] + H2O [cytosol] + L-Glutamine [extracellular space] → ADP [cytosol] + L-Glutamine [cytosol] + H+ [cytosol] + Phosphate [cytosol]
   Genes: WP_013709586.1 and WP_013709587.1 and WP_013709589.1 and WP_041739678.1

28. L-glutamate transport via ABC system (GLUabc), EC 3.6.3.21
   ATP [cytosol] + H2O [cytosol] + L-Glutamate [extracellular space] → ADP [cytosol] + L-Glutamate [cytosol] + H+ [cytosol] + Phosphate [cytosol]
   Genes: WP_013709305.1 and WP_013709306.1

29. L glutamate transport via proton symport  reversible (GLUt2r)
   L-Glutamate [extracellular space] + H+ [extracellular space] ⇌ L-Glutamate [cytosol] + H+ [cytosol]
   Genes: WP_013708402.1 or WP_013709330.1 or WP_049777669.1

30. Glucan transport via ATP transporter (GLUCAN2abc)
   ATP [cytosol] + H2O [cytosol] + Beta-1,3/1,4-glucan (Barley, n=6, Glc beta1->3,4 Glc) [extracellular space] → ADP [cytosol] + H+ [cytosol] + Phosphate [cytosol] + Beta-1,3/1,4-glucan (Barley, n=6, Glc beta1->3,4 Glc) [cytosol]

31. Glucan transport via ATP transporter (GLUCANabc)
   ATP [cytosol] + H2O [cytosol] + Beta-1,3/1,4-glucan (Barley, n=4, Glc beta1->3,4 Glc) [extracellular space] → ADP [cytosol] + H+ [cytosol] + Phosphate [cytosol] + Beta-1,3/1,4-glucan (Barley, n=4, Glc beta1->3,4 Glc) [cytosol]

32. Na+/glutamate symport (GLUt4)
   L-Glutamate [extracellular space] + Sodium [extracellular space] → L-Glutamate [cytosol] + Sodium [cytosol]
   Genes: WP_013708402.1

33. Glycine betaine transport via proton symport, reversible (GLYBt2r)
   Glycine betaine [extracellular space] + H+ [extracellular space] ⇌ Glycine betaine [cytosol] + H+ [cytosol]

34. Hexadecanoate transport via proton symport (HDCAt2pp)
   H+ [periplasm] + Hexadecanoate (n-C16:0) [periplasm] → H+ [cytosol] + Hexadecanoate (n-C16:0) [cytosol]

35. Hydroquinone transport inout via proton symport (HQNt6)
   H+ [extracellular space] + Hydroquinone [extracellular space] ⇌ H+ [cytosol] + Hydroquinone [cytosol]

36. L-isoleucine transport via ABC system (ILEabc)
   ATP [cytosol] + H2O [cytosol] + L-Isoleucine [extracellular space] → ADP [cytosol] + H+ [cytosol] + L-Isoleucine [cytosol] + Phosphate [cytosol]

37. Inositol transport in via proton symport (INSTt2)
   H+ [extracellular space] + Myo-Inositol [extracellular space] ⇌ H+ [cytosol] + Myo-Inositol [cytosol]
   Genes: WP_013709336.1

38. Lactose transport via PEP:Pyr PTS (LACpts)
   Phosphoenolpyruvate [cytosol] + Lactose [extracellular space] → Pyruvate [cytosol] + Lactose-6-phosphate [cytosol]
   Genes: WP_013709019.1 and WP_013709288.1

39. Laminoribiose transport via ABC-transporter (LMN2abc)
   ATP [cytosol] + H2O [cytosol] + Laminaribiose [extracellular space] → ADP [cytosol] + H+ [cytosol] + Phosphate [cytosol] + Laminaribiose [cytosol]

40. L malate reversible transport via proton symport (MALt2r)
   H+ [extracellular space] + L-Malate [extracellular space] ⇌ H+ [cytosol] + L-Malate [cytosol]
   Genes: WP_013708402.1

41. Maltose transport via ABC system (MALTabc), EC 3.6.3.19
   ATP [cytosol] + H2O [cytosol] + Maltose [extracellular space] → ADP [cytosol] + H+ [cytosol] + Maltose [cytosol] + Phosphate [cytosol]

42. Maltotriose transport via ABC system (MALTTRabc), EC 3.6.3
   ATP [cytosol] + H2O [cytosol] + Maltotriose [extracellular space] → ADP [cytosol] + H+ [cytosol] + Maltotriose [cytosol] + Phosphate [cytosol]

43. D-mannose transport via PEP:Pyr PTS (MANpts)
   Phosphoenolpyruvate [cytosol] + D-Mannose [extracellular space] → D-Mannose 6-phosphate [cytosol] + Pyruvate [cytosol]
   Genes: WP_013708785.1 or (WP_013708785.1 and WP_013708959.1 and WP_013708960.1)

44. L-methionine transport via ABC system (METabc)
   ATP [cytosol] + H2O [cytosol] + L-Methionine [extracellular space] → ADP [cytosol] + H+ [cytosol] + L-Methionine [cytosol] + Phosphate [cytosol]
   Genes: WP_013708146.1 and WP_013708147.1 and WP_083810031.1

45. Magnesium transport in/out via permease (no H+) (MGt5)
   Magnesium [extracellular space] → Magnesium [cytosol]
   Genes: WP_013708047.1

46. Mannitol transport via PEP:Pyr PTS (MNLpts)
   Phosphoenolpyruvate [cytosol] + D-Mannitol [extracellular space] → D-Mannitol 1-phosphate [cytosol] + Pyruvate [cytosol]
   Genes: WP_013708422.1 and WP_013708959.1 and WP_013708960.1

47. O-antigen unit (O5) translocase (OAO5t3pp)
   H+ [periplasm] + Undecaprenyl diphosphate galactose-rhamnose-mannose-abequose-acetyl [cytosol] → H+ [cytosol] + Undecaprenyl diphosphate galactose-rhamnose-mannose-abequose-acetyl [periplasm]

48. O-antigen unit (O5) translocase (OAO5t3ex)
   Undecaprenyl diphosphate galactose-rhamnose-mannose-abequose-acetyl [periplasm] → Undecaprenyl diphosphate galactose-rhamnose-mannose-abequose-acetyl [extracellular space]

49. Octadecanoate transport via proton symport (OCDCAt2pp)
   H+ [periplasm] + Octadecanoate (n-C18:0) [periplasm] → H+ [cytosol] + Octadecanoate (n-C18:0) [cytosol]

50. Octadecenoate transport via proton symport (OCDCEAt2pp)
   H+ [periplasm] + Octadecenoate (n-C18:1) [periplasm] → H+ [cytosol] + Octadecenoate (n-C18:1) [cytosol]

51. Phosphate transport via ABC system (PIabc), EC 3.6.3.27
   ATP [cytosol] + H2O [cytosol] + Phosphate [extracellular space] → ADP [cytosol] + H+ [cytosol] + 2 Phosphate [cytosol]
   Genes: WP_013708628.1 or (WP_013708625.1 and WP_013708626.1 and WP_013708627.1 and WP_013708628.1)

52. Raffinose transport in via proton symport (RAFFINt2)
   H+ [extracellular space] + Raffinose [extracellular space] → H+ [cytosol] + Raffinose [cytosol]

53. Riboflavin transport in via proton symport (RIBFLVt2)
   H+ [extracellular space] + Riboflavin [extracellular space] → H+ [cytosol] + Riboflavin [cytosol]

54. Salicin transport via PEP:Pyr PTS (SALCpts)
   Phosphoenolpyruvate [cytosol] + Salicin [extracellular space] → Pyruvate [cytosol] + Salicin 6-phosphate [cytosol]
   Genes: WP_013709282.1 or (WP_013708030.1 and WP_013708959.1 and WP_013708960.1)

55. Sulfur diffusion (St)
   Sulfur [extracellular space] ⇌ Sulfur [cytosol]
   Genes: none (spontaneous)

56. Sucrose transport via PEP:Pyr PTS (SUCpts)
   Phosphoenolpyruvate [cytosol] + Sucrose [extracellular space] → Pyruvate [cytosol] + Sucrose 6-phosphate [cytosol]
   Genes: WP_013708212.1 and WP_013708959.1 and WP_013708960.1

57. L threonine reversible transport via proton symport (THRt2r)
   H+ [extracellular space] + L-Threonine [extracellular space] ⇌ H+ [cytosol] + L-Threonine [cytosol]

58. Tetradecanoate transport via proton symport (TTDCAt2)
   H+ [extracellular space] + Tetradecanoate (n-C14:0) [extracellular space] → H+ [cytosol] + Tetradecanoate (n-C14:0) [cytosol]

59. Tetradecanoate transport via proton symport (TTDCAt2pp)
   H+ [periplasm] + Tetradecanoate (n-C14:0) [periplasm] → H+ [cytosol] + Tetradecanoate (n-C14:0) [cytosol]

60. L tyrosine reversible transport via proton symport (TYRt2r)
   H+ [extracellular space] + L-Tyrosine [extracellular space] ⇌ H+ [cytosol] + L-Tyrosine [cytosol]

61. L valine reversible transport via proton symport (VALt2r)
   H+ [extracellular space] + L-Valine [extracellular space] ⇌ H+ [cytosol] + L-Valine [cytosol]

62. Xylotriose ABC transport (XYL3abc)
   ATP [cytosol] + H2O [cytosol] + Xylotriose [extracellular space] → ADP [cytosol] + H+ [cytosol] + Phosphate [cytosol] + Xylotriose [cytosol]

63. D-xylose transport via ABC system (XYLabc)
   ATP [cytosol] + H2O [cytosol] + D-Xylose [extracellular space] → ADP [cytosol] + H+ [cytosol] + Phosphate [cytosol] + D-Xylose [cytosol]
   Genes: WP_013709563.1 and WP_013709564.1 and WP_013709565.1

64. Oligo-xylan ABC transport (XYLANabc)
   ATP [cytosol] + H2O [cytosol] + Xylan (4 backbone units, 1 glcur side chain) [extracellular space] → ADP [cytosol] + H+ [cytosol] + Phosphate [cytosol] + Xylan (4 backbone units, 1 glcur side chain) [cytosol]

65. Xylobiose ABC transport (XYLBabc)
   ATP [cytosol] + H2O [cytosol] + Xylobiose [extracellular space] → ADP [cytosol] + H+ [cytosol] + Phosphate [cytosol] + Xylobiose [cytosol]

66. D-xylose transport in via proton symport (XYLt2)
   H+ [extracellular space] + D-Xylose [extracellular space] → H+ [cytosol] + D-Xylose [cytosol]
   Genes: WP_013709336.1

67. Cobalt transport via ABC system (COabc)
   ATP [cytosol] + H2O [cytosol] + Co2+ [extracellular space] → ADP [cytosol] + Co2+ [cytosol] + H+ [cytosol] + Phosphate [cytosol]
   Genes: WP_013708077.1 and WP_013708078.1 and WP_013709144.1

68. Cobalt (Co+2) transport via diffusion (extracellular to cytoplasm) (COBALTt5)
   Co2+ [cytosol] ⇌ Co2+ [extracellular space]

69. Copper transport via ABC system (Cuabc), EC 3.6.3.4
   ATP [cytosol] + H2O [cytosol] + Cu2+ [extracellular space] → ADP [cytosol] + Cu2+ [cytosol] + H+ [cytosol] + Phosphate [cytosol]
   Genes: WP_013708510.1

70. Copper export via ATPase (Cut1), EC 3.6.3.4
   ATP [cytosol] + Cu2+ [cytosol] + H2O [cytosol] → ADP [cytosol] + H+ [cytosol] + Phosphate [cytosol] + Cu2+ [extracellular space]
   Genes: WP_013708510.1 or WP_049777668.1